Organism: Rynchops niger. Proteins placed by automatic annotation (unreviewed entries).

Member: 3-hydroxyisobutyryl-CoA hydrolase (EC 3.1.2.4). Genes: Hibch (RYNNIG_R09513, A0A7L1JNW1)
  3-hydroxy-2-methylpropanoyl-CoA + H2O = 3-hydroxy-2-methylpropanoate + CoA + H(+) [RHEA:20888]

Pathway: L-valine degradation (amino-acid degradation) in Rynchops niger.
